Fructose and mannose metabolism in Enterococcus faecalis ERR2230084
Subsystem of AGORA2 Enterococcus faecalis ERR2230084, a genome-scale metabolic model of Enterococcus faecalis ERR2230084, version 2.01. It holds 10 reactions and 9 genes.

1. D-Fructose 1-Phosphate D-Glyceraldehyde-3-Phosphate-Lyase, EC 4.1.2.13
   D-Fructose 1-phosphate ⇌ Dihydroxyacetone phosphate + D-Glyceraldehyde  (cytosol)
   Genes: ERR2230084.contigs.RAST.CDS.1560

2. Rhamnulose-1-phosphate aldolase, EC 4.1.2.19
   L-Rhamnulose 1-phosphate ⇌ Dihydroxyacetone phosphate + (S)-lactaldehyde  (cytosol)
   Genes: ERR2230084.contigs.RAST.CDS.1959

3. Hexokinase (D-Mannose:ATP), EC 2.7.1.1, 2.7.1.7
   ATP + D-Mannose → ADP + H+ + D-Mannose 6-phosphate  (cytosol)

4. Mannose-6-Phosphate Isomerase, EC 5.3.1.8
   D-Mannose 6-phosphate ⇌ D-Fructose 6-phosphate  (cytosol)
   Genes: ERR2230084.contigs.RAST.CDS.1790

5. mannitol-1-phosphate 5-dehydrogenase, EC 1.1.1.17
   D-Mannitol 1-phosphate + NAD+ ⇌ D-Fructose 6-phosphate + H+ + NADH  (cytosol)
   Genes: ERR2230084.contigs.RAST.CDS.1980

6. sorbitol-6-phosphate dehydrogenase, EC 1.1.1.140
   NAD+ + D-Sorbitol 6-phosphate ⇌ D-Fructose 6-phosphate + H+ + NADH  (cytosol)
   Genes: ERR2230084.contigs.RAST.CDS.881

7. Phosphomannomutase, EC 5.4.2.8
   D-Mannose 1-phosphate ⇌ D-Mannose 6-phosphate  (cytosol)
   Genes: ERR2230084.contigs.RAST.CDS.1679

8. Hexokinase (D-Fructose:ATP), EC 2.7.1.1, 2.7.1.4
   ATP + D-Fructose → ADP + D-Fructose 6-phosphate + H+  (cytosol)
   Genes: ERR2230084.contigs.RAST.CDS.1567

9. L-rhamnose isomerase, EC 5.3.1.14
   L-Rhamnose ⇌ L-Rhamnulose  (cytosol)
   Genes: ERR2230084.contigs.RAST.CDS.1960

10. rhamnulokinase, EC 2.7.1.5
   ATP + L-Rhamnulose → ADP + H+ + L-Rhamnulose 1-phosphate  (cytosol)
   Genes: ERR2230084.contigs.RAST.CDS.1961